Organism: Chenopodium quinoa

Inferred computationally, by protein orthology, from the curated rice pathway; names of forms and residue numbers follow that pathway's proteins.

Steps:

1. Glutathione-disulfide reductase
Reaction: GSSG + NADPH + H+ => 2 GSH + NADP+
Location: cytosol
Catalysed by: Glutathione-disulfide reductase., glutathione-disulfide reductase (NADPH) activity (EC 1.8.1.7)
Where:
  GSSG = glutathione disulfide(2-)
  GSH = glutathionate(1-)
  Glutathione-disulfide reductase. = any of Homologues of glutathione-disulfide reductase (LOC_OS02G56850.1), LOC110734408
  Homologues of glutathione-disulfide reductase (LOC_OS02G56850.1) = any of LOC110727313, LOC110692523
Follows, from another pathway: glutathione peroxidase
Leads on, in another pathway, to: glutathione peroxidase

Participating genes (3): LOC110692523, LOC110727313, LOC110734408

These steps make up the pathway: Glutathione redox reactions II
Plant Reactome R-CQI-1119298

Part of: Cofactor biosyntheses